KBase model GCF_000968175.1: Transport, extracellular
Organism: Xenorhabdus poinarii G6
6 reactions and 4 genes.
The model file names no subsystems; reactions are grouped by the subsystem or pathway that their identifiers have in BiGG, VMH, KEGG or MetaCyc, so a group may be only a fragment of its pathway.

- L-Proline [extracellular space] + Na+ [extracellular space] <-> L-Proline [cytosol] + Na+ [cytosol]. Na+/Proline-L symporter, encoded by XPG1_RS09110.
- H+ [extracellular space] + L-Lactate [extracellular space] <-> H+ [cytosol] + L-Lactate [cytosol]. L-lactate reversible transport via proton symport, encoded by XPG1_RS09500.
- L-Lysine [extracellular space] + H+ [extracellular space] <-> L-Lysine [cytosol] + H+ [cytosol]. L-lysine reversible transport via proton symport, encoded by XPG1_RS05860.
- 2 Phosphate [cytosol] + L-Fucose 1-phosphate [extracellular space] <-> 2 Phosphate [extracellular space] + L-Fucose 1-phosphate [cytosol]. Fucose 1-phosphate transport via phosphate antiport, encoded by XPG1_RS06770.
- 2 Phosphate [cytosol] + D-mannose-6-phosphate [extracellular space] <-> 2 Phosphate [extracellular space] + D-mannose-6-phosphate [cytosol]. Mannose-6-phosphate transport via phosphate antiport, encoded by XPG1_RS06770.
- Ca2+ [extracellular space] + H+ [cytosol] -> Ca2+ [cytosol] + H+ [extracellular space]. calcium transport in/out via proton antiporter (EC 2.A.19.-.-), no gene assigned.